L-methionine biosynthesis via salvage pathway in Anaerotruncus colihominis

Class: Amino-acid biosynthesis. Proteins placed by automatic annotation (unreviewed entries).

Sub-pathway: L-methionine from S-methyl-5-thio-alpha-D-ribose 1-phosphate
Step 1 of 6: S-methyl-5-thioribose-1-phosphate isomerase (EC 5.3.1.23). Genes: mtnA (B5F11_06160, A0A1Y4EFX4), mtnA (D0435_02310, A0A845QK77)
  5-(methylsulfanyl)-alpha-D-ribose 1-phosphate = 5-(methylsulfanyl)-D-ribulose 1-phosphate [RHEA:19989]

Not placed at a step:
Other members. Genes: B5F11_01020 (A0A1Y4MS30), B5F11_14290 (A0A1Y4MUU7)
